EMBL GEMs Microbacteriaceae bacterium Alg239 V181: TCA cycle
Organism: Microbacteriaceae bacterium Alg239 V181
3 reactions and 5 genes.
The model file names no subsystems; reactions are grouped by the subsystem or pathway that their identifiers have in BiGG, VMH, KEGG or MetaCyc, so a group may be only a fragment of its pathway.

reaction | equation | compartment | EC | gene rule | PMID
PC: Pyruvate carboxylase | ATP + Bicarbonate + Pyruvate -> ADP + H+ + Oxaloacetate + Phosphate | cytosol | 6.4.1.1 | WP_071043765.1 or WP_083336379.1 | -
PDHcr: Pyruvate dehydrogenase (dihydrolipoamide dehydrogenase) reversible | Nicotinamide adenine dinucleotide + Dihydrolipoamide -> H+ + Nicotinamide adenine dinucleotide - reduced + Lipoamide | cytosol | 1.8.1.4 | WP_071043696.1 or (WP_071044615.1 and WP_071044705.1) | -
AKGDa: Oxoglutarate dehydrogenase (lipoamide) | 2-Oxoglutarate + H+ + Lipoamide <-> CO2 + S Succinyldihydrolipoamide | cytosol | 1.2.4.2 | - | -